One subsystem of AGORA2 Paeniclostridium sordellii SSCC33589, a genome-scale metabolic model of Paeniclostridium sordellii SSCC33589, version 2.01: 8 reactions and 12 genes.
Reactions are grouped by the subsystem they have in other AGORA2 strains.

reaction | equation | compartment | EC | gene rule | PMID
glutamate racemase | D-Glutamate <=> L-glutamate | cytoplasm | 5.1.1.3 | Paeniclostridium_sordellii_SSCC33589__.RAST.CDS.3333 | -
L-Alanine Transaminase | 2-Oxoglutarate + L-alanine <=> L-glutamate + Pyruvate | cytoplasm | 2.6.1.2 | - | -
Glutamine Synthetase | ATP + L-glutamate + Ammonium => ADP + L-glutamine + H+ + phosphate | cytoplasm | 6.3.1.2 | Paeniclostridium_sordellii_SSCC33589__.RAST.CDS.2660 | -
glutaminase | L-glutamine + H2O => L-glutamate + Ammonium | cytoplasm | 1.4.1.13, 1.4.7.1, 3.5.1.2, 3.5.1.38, 4.3.3.6, 6.3.4.2, 6.3.5.2, 6.3.5.4, 6.3.5.5 | Paeniclostridium_sordellii_SSCC33589__.RAST.CDS.3116 or Paeniclostridium_sordellii_SSCC33589__.RAST.CDS.1178 | -
Glutamate Decarboxylase | L-glutamate + H+ => 4-Aminobutanoate + CO2 | cytoplasm | 4.1.1.15 | Paeniclostridium_sordellii_SSCC33589__.RAST.CDS.1165 or Paeniclostridium_sordellii_SSCC33589__.RAST.CDS.2731 or Paeniclostridium_sordellii_SSCC33589__.RAST.CDS.2751 or Paeniclostridium_sordellii_SSCC33589__.RAST.CDS.2733 or Paeniclostridium_sordellii_SSCC33589__.RAST.CDS.1163 | -
glutamate dehydrogenase (NAD) | L-glutamate + H2O + NAD+ => 2-Oxoglutarate + H+ + NADH + Ammonium | cytoplasm | 1.4.1.4 | Paeniclostridium_sordellii_SSCC33589__.RAST.CDS.2987 | -
L-Glutamate:NADP+ oxidoreductase (transaminating) | 2 L-glutamate + NADP+ <=> 2-Oxoglutarate + L-glutamine + H+ + NADPH | cytoplasm | 1.4.1.13 | Paeniclostridium_sordellii_SSCC33589__.RAST.CDS.2672 and Paeniclostridium_sordellii_SSCC33589__.RAST.CDS.2403 | -
1-pyrroline-5-carboxylate dehydrogenase | 1-Pyrroline-5-carboxylate + 2 H2O + NAD+ => L-glutamate + H+ + NADH | cytoplasm | 1.5.1.12 | - | -

Subsystem: Glutamate metabolism